# Predicted complex DPH1-DPH2-EFT1-HGH1 and others
Organism: Saccharomyces cerevisiae S288C
Complex Portal accession: CPX-27924

Components:
EFT1 (Elongation factor 2, UniProt P32324)
DPH2 (2-(3-amino-3-carboxypropyl)histidine synthase subunit 2, UniProt P32461)
DPH1 (2-(3-amino-3-carboxypropyl)histidine synthase subunit 1, UniProt P40487)
HGH1 (Co-chaperone protein HGH1, UniProt P48362)
KTI11 (Diphthamide biosynthesis protein 3, UniProt Q3E840)

Evidence: machine learning method evidence used in automatic assertion (ECO:0008004)